Organism: Equus caballus

Ligands in cell-cell communication lists:
1. F11R: listed by ConnectomeDB2025; inferred from the human pair; PMID 25119047
2. JAM3: listed by ConnectomeDB2025; inferred from the human pair; PMID 24357068

Receptor: JAM2